One subsystem of EMBL GEMs Lentzea albidocapillata NRRL B 24057, a genome-scale metabolic model of Lentzea albidocapillata NRRL B 24057: 22 reactions and 29 genes.
The model file names no subsystems; reactions are grouped by the subsystem or pathway that their identifiers have in BiGG, VMH, KEGG or MetaCyc, so a group may be only a fragment of its pathway.

1. 3-deoxy-D-arabino-heptulosonate 7-phosphate synthetase, EC 2.5.1.54
   D-Erythrose 4-phosphate + H2O + Phosphoenolpyruvate -> 2-Dehydro-3-deoxy-D-arabino-heptonate 7-phosphate + Phosphate  (cytosol)
   Genes: WP_036013201.1 or WP_051770535.1

2. 3-dehydroquinate synthase, EC 4.2.3.4
   2-Dehydro-3-deoxy-D-arabino-heptonate 7-phosphate -> 3-Dehydroquinate + Phosphate  (cytosol)
   Genes: WP_030481800.1

3. 3-dehydroquinate dehydratase, irreversible, EC 4.2.1.10
   3-Dehydroquinate -> 3-Dehydroshikimate + H2O  (cytosol)
   Genes: WP_030481801.1

4. Shikimate dehydrogenase, EC 1.1.1.282
   3-Dehydroshikimate + H+ + NADPH <-> NADP+ + Shikimate  (cytosol)
   Genes: WP_084401996.1

5. Shikimate kinase, EC 2.7.1.71
   ATP + Shikimate -> ADP + H+ + Shikimate 5-phosphate  (cytosol)
   Genes: WP_030481799.1

6. 3-phosphoshikimate 1-carboxyvinyltransferase, EC 2.5.1.19
   Phosphoenolpyruvate + Shikimate 5-phosphate <-> 5-O-(1-Carboxyvinyl)-3-phosphoshikimate + Phosphate  (cytosol)
   Genes: WP_030476580.1

7. Chorismate synthase, EC 4.2.3.5
   5-O-(1-Carboxyvinyl)-3-phosphoshikimate -> Chorismate + Phosphate  (cytosol)
   Genes: WP_030481798.1

8. Anthranilate synthase, EC 4.1.3.27
   Chorismate + L-Glutamine -> Anthranilate + L-Glutamate + H+ + Pyruvate  (cytosol)
   Genes: WP_030477023.1 or WP_084402138.1

9. Anthranilate phosphoribosyltransferase, EC 2.4.2.18
   Anthranilate + 5-Phospho-alpha-D-ribose 1-diphosphate -> Diphosphate + N-(5-Phospho-D-ribosyl)anthranilate  (cytosol)
   Genes: WP_030474613.1 or WP_030474945.1

10. Phosphoribosylanthranilate isomerase (irreversible), EC 5.3.1.24
   N-(5-Phospho-D-ribosyl)anthranilate -> 1-(2-Carboxyphenylamino)-1-deoxy-D-ribulose 5-phosphate  (cytosol)
   Genes: WP_030475654.1 or WP_030477030.1

11. Indole-3-glycerol-phosphate synthase, EC 4.1.1.48
   1-(2-Carboxyphenylamino)-1-deoxy-D-ribulose 5-phosphate + H+ -> C'-(3-Indolyl)-glycerol 3-phosphate + CO2 + H2O  (cytosol)
   Genes: WP_030477021.1 or WP_051768757.1

12. Tryptophan synthase (indoleglycerol phosphate), EC 4.2.1.20
   C'-(3-Indolyl)-glycerol 3-phosphate + L-Serine -> Glyceraldehyde 3-phosphate + H2O + L-Tryptophan  (cytosol)
   Genes: (WP_030474946.1 and WP_030474950.1) or (WP_030477019.1 and WP_030477020.1)

13. Tryptophanase (L-tryptophan), EC 4.1.99.1
   H2O + L-Tryptophan <-> Indole + Ammonium + Pyruvate  (cytosol)
   Genes: WP_030475697.1

14. Tryptophan synthase (indole), EC 4.2.1.20
   Indole + L-Serine -> H2O + L-Tryptophan  (cytosol)
   Genes: WP_030474950.1 or (WP_030477019.1 and WP_030477020.1)

15. Tryptophan synthase (indoleglycerol phosphate), EC 4.2.1.20
   C'-(3-Indolyl)-glycerol 3-phosphate -> Glyceraldehyde 3-phosphate + Indole  (cytosol)
   Genes: WP_030477019.1 and WP_030477020.1

16. Phenylalanine transaminase, EC 2.6.1.9
   2-Oxoglutarate + L-Phenylalanine <-> L-Glutamate + Phenylpyruvate  (cytosol)
   Genes: WP_030480215.1 or WP_030480844.1 or WP_036015042.1 or WP_084401083.1

17. Tyrosine transaminase, EC 2.6.1.1, 2.6.1.5, 2.6.1.57
   2-Oxoglutarate + L-Tyrosine <-> 3-(4-Hydroxyphenyl)pyruvate + L-Glutamate  (cytosol)
   Genes: WP_030480844.1 or WP_036015042.1 or WP_084401083.1

18. Chorismate mutase, EC 5.4.99.5
   Chorismate -> Prephenate  (cytosol)
   Genes: WP_030475630.1 or WP_030480031.1

19. Prephenate dehydrogenase, EC 1.3.1.12
   NAD+ + Prephenate -> 3-(4-Hydroxyphenyl)pyruvate + CO2 + NADH  (cytosol)
   Genes: WP_030477654.1

20. Prephenate dehydratase, EC 4.2.1.91
   H+ + Prephenate -> CO2 + H2O + Phenylpyruvate  (cytosol)
   Genes: WP_030480344.1

21. Indole 3 pyruvate decarboxylase, EC 4.1.1.74
   H+ + Indolepyruvate <-> CO2 + Indole 3 acetaldehyde  (cytosol)

22. Indolepyruvate ferredoxin oxidoreductase
   CoA + Indolepyruvate + Ferredoxin (oxidized form 4:2) <-> CO2 + H+ + Ferredoxin (reduced form 4:2) + S-2-(indol-3-yl)acetyl-CoA  (cytosol)

Genes: WP_030474613.1, WP_030474945.1, WP_030477023.1, WP_084402138.1, WP_030475630.1, WP_030480031.1, WP_030481798.1, WP_036013201.1, WP_051770535.1, WP_030481800.1, WP_030481801.1, WP_030477021.1, WP_051768757.1, WP_030480215.1, WP_030480844.1, WP_036015042.1, WP_084401083.1, WP_030477654.1, WP_030480344.1, WP_030475654.1, WP_030477030.1, WP_030476580.1, WP_084401996.1, WP_030481799.1, WP_030475697.1, WP_030474946.1, WP_030474950.1, WP_030477019.1, WP_030477020.1

Subsystem: Tyrosine, Tryptophan, and Phenylalanine Metabolism